One subsystem of AGORA2 Clostridium bolteae ATCC BAA 613, a genome-scale metabolic model of Clostridium bolteae ATCC BAA 613, version 2.01: 22 reactions and 17 genes.

1. 1,4-beta-D-Glucan glucohydrolase, EC 3.2.1.21
   cellobiose + H2O -> 2 D-glucose  (cytosol)
   Genes: 411902.9.peg.1103 or 411902.9.peg.4392 or 411902.9.peg.5001 or 411902.9.peg.6062

2. beta-glucosidase (methyl-alpha-D-glucoside), EC 3.2.1.21
   H2O + alpha-Methyl-D-glucoside <-> D-glucose + methanol  (cytosol)
   Genes: 411902.9.peg.1103 or 411902.9.peg.4392 or 411902.9.peg.5001 or 411902.9.peg.6062

3. beta-glucosidase, EC 3.2.1.21
   H2O + beta-Methylglucoside <-> D-glucose + methanol  (cytosol)
   Genes: 411902.9.peg.1103 or 411902.9.peg.4392 or 411902.9.peg.5001 or 411902.9.peg.6062

4. Maltodextrin glucosidase (dextrin), EC 3.2.1.20
   Dextrin + 5 H2O -> 6 D-glucose  (cytosol)
   Genes: 411902.9.peg.1641

5. beta-fructofuranosidase, EC 3.2.1.26
   H2O + Sucrose 6-phosphate -> D-Fructose + D-Glucose 6-phosphate  (cytosol)
   Genes: 411902.9.peg.4035 or 411902.9.peg.5855

6. Isomaltose 6-alpha-D-glucanohydrolase, EC 3.2.1.10
   H2O + Isomaltose, Brachiose -> 2 D-glucose  (cytosol)
   Genes: 411902.9.peg.1641

7. maltose-6-phosphate hydrolase, EC 3.2.1.122
   H2O + Maltose 6-phosphate -> D-Glucose 6-phosphate + D-glucose  (cytosol)

8. trehalose-6-phosphate hydrolase, EC 3.2.1.93
   H2O + alpha,alpha-Trehalose 6-phosphate -> D-Glucose 6-phosphate + D-glucose  (cytosol)
   Genes: 411902.9.peg.4221

9. Amylomaltase (maltotriose), EC 2.4.1.25
   Maltose + maltotriose -> D-glucose + Maltotetraose  (cytosol)
   Genes: 411902.9.peg.2161 or 411902.9.peg.2522

10. Amylomaltase (maltotetraose), EC 2.4.1.25
   Maltose + Maltotetraose -> D-glucose + maltopentaose  (cytosol)
   Genes: 411902.9.peg.2161 or 411902.9.peg.2522

11. Amylomaltase (maltopentaose), EC 2.4.1.25
   Maltose + maltopentaose -> D-glucose + Maltohexaose  (cytosol)
   Genes: 411902.9.peg.2161 or 411902.9.peg.2522

12. Amylomaltase (maltohexaose), EC 2.4.1.25
   Maltose + Maltohexaose -> D-glucose + maltoheptaose  (cytosol)
   Genes: 411902.9.peg.2161 or 411902.9.peg.2522

13. Maltodextrin glucosidase (maltoheptaose), EC 3.2.1.1
   H2O + maltoheptaose -> D-glucose + Maltohexaose  (cytosol)
   Genes: 411902.9.peg.1641

14. Maltodextrin glucosidase (maltohexaose), EC 3.2.1.1
   H2O + Maltohexaose -> D-glucose + maltopentaose  (cytosol)
   Genes: 411902.9.peg.1641

15. Maltodextrin glucosidase (maltopentaose), EC 3.2.1.1
   H2O + maltopentaose -> D-glucose + Maltotetraose  (cytosol)
   Genes: 411902.9.peg.1641

16. Maltodextrin glucosidase (maltotetraose), EC 3.2.1.1
   H2O + Maltotetraose -> D-glucose + maltotriose  (cytosol)
   Genes: 411902.9.peg.1641

17. Maltodextrin Glucosidase (Maltotriose), EC 3.2.1.20
   H2O + maltotriose -> D-glucose + Maltose  (cytosol)
   Genes: 411902.9.peg.1641

18. Alpha-Glucosidase, EC 3.2.1.20
   H2O + Maltose -> 2 D-glucose  (cytosol)
   Genes: 411902.9.peg.1530 or 411902.9.peg.1641

19. maltose O-acetyltransferase, EC 2.3.1.79
   Acetyl-CoA + Maltose <-> Acetyl-maltose + CoA  (cytosol)
   Genes: 411902.9.peg.1067 or 411902.9.peg.5381

20. Glucose-1-phosphate cytidylyltransferase (EC 2.7.7.33)
   CTP + D-Glucose 1-phosphate + H+ <-> CDPglucose + Diphosphate  (cytosol)
   Genes: 411902.9.peg.2256

21. Glycogen phosphorylase, EC 2.4.1.1
   Glycogen + H+ + phosphate <-> D-Glucose 1-phosphate + glycogen(n-1)  (cytosol)
   Genes: 411902.9.peg.2163 or 411902.9.peg.5033

22. Glycogen synthase ADPGlc, EC 2.4.1.21
   ADP alpha-D-glucoside(2-) + glycogen(n-1) <-> ADP + Glycogen  (cytosol)
   Genes: 411902.9.peg.2785

Genes: 411902.9.peg.2161, 411902.9.peg.2522, 411902.9.peg.1103, 411902.9.peg.4392, 411902.9.peg.5001, 411902.9.peg.6062, 411902.9.peg.1641, 411902.9.peg.4035, 411902.9.peg.5855, 411902.9.peg.2256, 411902.9.peg.2163, 411902.9.peg.5033, 411902.9.peg.2785, 411902.9.peg.1530, 411902.9.peg.1067, 411902.9.peg.5381, 411902.9.peg.4221

Subsystem: Starch and sucrose metabolism